Organism: Streptococcus pneumoniae D39
Source: SPNE373153Cyc 17.0 (computationally predicted pathway/genome database)

Reactions in order:
1. H2O + adenosine => D-ribose + adenine (EC 3.2.2.7)
   no enzyme is linked to this step in the database
2. adenine + 5-phospho-α-D-ribose 1-diphosphate => AMP + diphosphate (EC 2.4.2.7)
   enzyme: adenine phosphoribosyltransferase, encoded by apt (SPD_1407); located in cytoplasm

Genes (1): apt

Pathway name: adenine and adenosine salvage II

Identifier: PWY-6605
Synonyms: adenosine nucleosides salvage II
Pathway class: Adenine and Adenosine Salvage
Part of: purine nucleosides salvage II (plant)
Linked pathways: AMP -> adenosine nucleotides de novo biosynthesis
Evidence: computational
